A KEGG organism pathway
Organism: Actinocatenispora sera (Prokaryotes > Bacteria > Actinomycetota > Actinocatenispora)
Derived from the reference map by orthology, which does not show that the pathway is active here.

## Reactions
- Demethylphosphinothricin => N-Acetyldemethylphosphinothricin. Demethylphosphinothricin + Acetyl-CoA <=> N-Acetyldemethylphosphinothricin + CoA (R08871, EC 2.3.1.183). Catalysed by phosphinothricin acetyltransferase: bar (Asera_11590).
- L-Phosphinothricin => N-Acetylphosphinothricin. Acetyl-CoA + L-Phosphinothricin <=> CoA + N-Acetylphosphinothricin (R08938, EC 2.3.1.183). Catalysed by phosphinothricin acetyltransferase: bar.

The pathway described above: Phosphonate and phosphinate metabolism - Actinocatenispora sera
KEGG pathway aser00440
Class: Metabolism > Metabolism of other amino acids

Natural products containing carbon-phosphorous bonds, so-called C-P compounds, are derivatives of phosphonate and phosphinate with substitution of alkyl group for hydrogen of phosphorus-hydrogen bonds. C-P compounds have been found in many organisms, but only protists and bacteria, mostly Actinobacteria, have biosynthetic capacity. A common reaction in the biosynthetic pathway is C-P bond forming reaction from phosphoenolpyruvate (PEP) to phosphonopyruvate (PnPy) catalyzed by PEP phosphomutase. 2-Aminoethylphosphonate (AEP) is the most abundant C-P compound in the natural world. AEP derivatives include phosphonoprotein, phosphonoglycan, and phosphonolipid. Other known C-P compounds are bioactive substances used in medicine (antibiotics) and agriculture (herbicide) such as fosfomycin, FR-33289, rhizocticin, and bialaphos.
